Tricarboxylic acid cycle in Bordetella genomosp. 7

Class: Carbohydrate metabolism. Proteins placed by automatic annotation (unreviewed entries).

Sub-pathway: isocitrate from oxaloacetate
Step 1 of 2: citrate synthase (unknown stereospecificity) (EC 2.3.3.16); citrate (Si)-synthase (EC 2.3.3.1). Genes: CAL19_05185 (A0A261RJM6)
  oxaloacetate + acetyl-CoA + H2O = citrate + CoA + H(+) [RHEA:16845]
Step 1 of 2: citrate synthase (unknown stereospecificity) (EC 2.3.3.16); citrate (Si)-synthase (EC 2.3.3.1); 2-methylcitrate synthase (EC 2.3.3.5). Genes: CAL19_05140 (A0A261RIK3)
  oxaloacetate + acetyl-CoA + H2O = citrate + CoA + H(+) [RHEA:16845]
  propanoyl-CoA + oxaloacetate + H2O = (2S,3S)-2-methylcitrate + CoA + H(+) [RHEA:23780]
Step 2 of 2: aconitate hydratase (EC 4.2.1.3). Genes: CAL19_11970 (A0A261QZJ1)
  citrate = D-threo-isocitrate [RHEA:10336]
Step 2 of 2: aconitate hydratase (EC 4.2.1.3); 2-methylisocitrate dehydratase (EC 4.2.1.99). Genes: CAL19_11945 (A0A261QZ53)
  citrate = D-threo-isocitrate [RHEA:10336]
  (2S,3R)-3-hydroxybutane-1,2,3-tricarboxylate = 2-methyl-cis-aconitate + H2O [RHEA:17941]

Sub-pathway: succinate from succinyl-CoA (ligase route)
Step 1 of 1: succinate--CoA ligase (ADP-forming) (EC 6.2.1.5); succinate--CoA ligase (GDP-forming) (EC 6.2.1.4). Genes: sucD (CAL19_06490, A0A261RJ93), sucC (CAL19_06485, A0A261RLE1)
  succinate + ATP + CoA = succinyl-CoA + ADP + phosphate [RHEA:17661]
  GTP + succinate + CoA = succinyl-CoA + GDP + phosphate [RHEA:22120]

Sub-pathway: fumarate from succinate (eukaryal route)
Step 1 of 1: succinate dehydrogenase (EC 1.3.5.1). Genes: CAL19_05170 (A0A261RIN6)
  a quinone + succinate = fumarate + a quinol [RHEA:40523]

Sub-pathway: (S)-malate from fumarate
Step 1 of 1: fumarate hydratase (EC 4.2.1.2). Genes: fumC (CAL19_03105, A0A261RHJ6)
  (S)-malate = fumarate + H2O [RHEA:12460]

Not placed at a step:
Other members. Genes: CAL19_18095 (A0A261QVN6), CAL19_03675 (A0A261RHU4), CAL19_05165 (A0A261RIK4), CAL19_07085 (A0A261RJY8)
